Dopamine biosynthesis in Ameiurus melas

Class: Catecholamine biosynthesis. Proteins placed by automatic annotation (unreviewed entries).

Sub-pathway: dopamine from L-tyrosine
Step 1 of 2: tyrosine 3-monooxygenase (EC 1.14.16.2). Genes: AMELA_G00183350 (A0A7J6AAQ6), AMELA_G00158800 (A0A7J6AEB3)
  (6R)-L-erythro-5,6,7,8-tetrahydrobiopterin + L-tyrosine + O2 = (4aS,6R)-4a-hydroxy-L-erythro-5,6,7,8-tetrahydrobiopterin + L-dopa [RHEA:18201]
